S-adenosyl-L-methionine biosynthesis in Rheinheimera mesophila

Class: Amino-acid biosynthesis. Proteins placed by automatic annotation (unreviewed entries).

Sub-pathway: S-adenosyl-L-methionine from L-methionine
Step 1 of 1: methionine adenosyltransferase (EC 2.5.1.6). Genes: metK (EIK76_15445, A0A3P3QFB9)
  L-methionine + ATP + H2O = S-adenosyl-L-methionine + phosphate + diphosphate [RHEA:21080]
